Protoporphyrin-IX biosynthesis in Xiphophorus couchianus

Class: Porphyrin-containing compound metabolism. Proteins placed by automatic annotation (unreviewed entries).

Sub-pathway: 5-aminolevulinate from glycine
Step 1 of 1: 5-aminolevulinate synthase (EC 2.3.1.37). Genes: ENSXCOG00000004305.1 (A0A3B5L534), ENSXCOG00000013553.1 (A0A3B5MEA0)
  succinyl-CoA + glycine + H(+) = 5-aminolevulinate + CO2 + CoA [RHEA:12921]

Sub-pathway: coproporphyrinogen-III from 5-aminolevulinate
Step 1 of 4: porphobilinogen synthase (EC 4.2.1.24). Genes: ENSXCOG00000005461.1 (A0A3B5L9C2)
  2 5-aminolevulinate = porphobilinogen + 2 H2O + H(+) [RHEA:24064]
Step 2 of 4: hydroxymethylbilane synthase (EC 2.5.1.61). Genes: ENSXCOG00000005454.1 (A0A3B5LIB9)
  4 porphobilinogen + H2O = hydroxymethylbilane + 4 NH4(+) [RHEA:13185]
Step 3 of 4: uroporphyrinogen-III synthase (EC 4.2.1.75). Genes: ENSXCOG00000005596.1 (A0A3B5L9S7)
  hydroxymethylbilane = uroporphyrinogen III + H2O [RHEA:18965]
Step 4 of 4: uroporphyrinogen decarboxylase (EC 4.1.1.37). Genes: ENSXCOG00000007790.1 (A0A3B5LI34)
  uroporphyrinogen III + 4 H(+) = coproporphyrinogen III + 4 CO2 [RHEA:19865]
  uroporphyrinogen I + 4 H(+) = coproporphyrinogen I + 4 CO2 [RHEA:31239]

Sub-pathway: protoporphyrinogen-IX from coproporphyrinogen-III (O2 route)
Step 1 of 1: coproporphyrinogen oxidase (EC 1.3.3.3). Genes: ENSXCOG00000002784.1 (A0A3B5KTU2), ENSXCOG00000002781.1 (A0A3B5KY92)
  coproporphyrinogen III + O2 + 2 H(+) = protoporphyrinogen IX + 2 CO2 + 2 H2O [RHEA:18257]

Sub-pathway: protoporphyrin-IX from protoporphyrinogen-IX
Step 1 of 1: protoporphyrinogen oxidase (EC 1.3.3.4). Genes: ENSXCOG00000009673.1 (A0A3B5LYC2)
  protoporphyrinogen IX + 3 O2 = protoporphyrin IX + 3 H2O2 [RHEA:25576]

Not placed at a step:
Other members. Genes: ENSXCOG00000005454.1 (A0A3B5L5L5)
